Organism: Streptomyces triticagri. Proteins placed by automatic annotation (unreviewed entries).

Sub-pathway: AMP from IMP
Step 1 of 2: adenylosuccinate synthase (EC 6.3.4.4). Genes: purA (DY218_14640, A0A372M4S9)
  IMP + L-aspartate + GTP = N(6)-(1,2-dicarboxyethyl)-AMP + GDP + phosphate + 2 H(+) [RHEA:15753]
Step 2 of 2: adenylosuccinate lyase (EC 4.3.2.2). Genes: DY218_16360 (A0A372M403)
  (2S)-2-[5-amino-1-(5-phospho-beta-D-ribosyl)imidazole-4-carboxamido]succinate = 5-amino-1-(5-phospho-beta-D-ribosyl)imidazole-4-carboxamide + fumarate [RHEA:23920]
  N(6)-(1,2-dicarboxyethyl)-AMP = fumarate + AMP [RHEA:16853]

Pathway: AMP biosynthesis via de novo pathway (purine metabolism) in Streptomyces triticagri.
